Homologous recombination - Bacillus kandeliae
KEGG pathway bkn03440
Organism: Bacillus kandeliae (Prokaryotes > Bacteria > Bacilli > Bacillus)
The steps and any description are KEGG's general ones. This genome's genes are matched to them by orthology.
Only part of this genome's gene assignments is listed here.
Class: Genetic Information Processing > Replication and repair

## Genes
  pnp (WDJ61_07060): polyribonucleotide nucleotidyltransferase [K00962; EC 2.7.7.8]
  dnaB (WDJ61_10260): replicative DNA helicase [K02314; EC 5.6.2.3]
  dnaB (WDJ61_18335): replicative DNA helicase [K02314; EC 5.6.2.3]
  dnaG (WDJ61_12440): DNA primase [K02316; EC 2.7.7.101]
  polA (WDJ61_13560): DNA polymerase I [K02335; EC 2.7.7.7]
  dnaE (WDJ61_13635): DNA polymerase III subunit alpha [K02337; EC 2.7.7.7]
  dnaN (WDJ61_00010): DNA polymerase III subunit beta [K02338; EC 2.7.7.7]
  holA (WDJ61_12620): DNA polymerase III subunit delta [K02340; EC 2.7.7.7]
  holB (WDJ61_00200): DNA polymerase III subunit delta' [K02341; EC 2.7.7.7]
  dnaX (WDJ61_00125): DNA polymerase III subunit gamma/tau [K02343; EC 2.7.7.7]
  ssb (WDJ61_17135): single-strand DNA-binding protein [K03111]
  ssb (WDJ61_18375): single-strand DNA-binding protein [K03111]
  ruvB (WDJ61_12970): holliday junction DNA helicase RuvB [K03551; EC 5.6.2.4]
  recA (WDJ61_07195): recombination protein RecA [K03553]
  recX (WDJ61_04150): regulatory protein [K03565]
  recO (WDJ61_12465): DNA repair protein RecO (recombination protein O) [K03584]
  recF (WDJ61_00020): DNA replication and repair protein RecF [K03629]
  recN (WDJ61_11990): DNA repair protein RecN (Recombination protein N) [K03631]
  recQ (WDJ61_03585): DNA helicase RecQ [K03654; EC 5.6.2.4]
  recG (WDJ61_06635): ATP-dependent DNA helicase RecG [K03655; EC 5.6.2.4]
  recU (WDJ61_10905): recombination protein U [K03700]
  priA (WDJ61_06560): primosomal protein N' (replication factor Y) (superfamily II helicase) [K04066; EC 5.6.2.4]
  recJ (WDJ61_12915): single-stranded-DNA-specific exonuclease [K07462; EC 3.1.-.-]
  dnaI (WDJ61_13515): primosomal protein DnaI [K11144]
  addA (WDJ61_04875): ATP-dependent helicase/nuclease subunit A [K16898; EC 5.6.2.4, 3.1.-.-]
  addB (WDJ61_04870): ATP-dependent helicase/nuclease subunit B [K16899; EC 5.6.2.4, 3.1.-.-]
